EMBL GEMs Sphingomonas panacis DCY99: Histidine metabolism
Organism: Sphingomonas panacis DCY99
15 reactions and 18 genes.
The model file names no subsystems; reactions are grouped by the subsystem or pathway that their identifiers have in BiGG, VMH, KEGG or MetaCyc, so a group may be only a fragment of its pathway.

1. Phosphoribosylpyrophosphate synthetase, EC 2.7.6.1
   ATP + Alpha-D-Ribose 5-phosphate <=> AMP + H+ + 5-Phospho-alpha-D-ribose 1-diphosphate  (cytosol)
   Genes: WP_069204104.1

2. ATP phosphoribosyltransferase, EC 2.4.2.17
   ATP + 5-Phospho-alpha-D-ribose 1-diphosphate => Diphosphate + 1-(5-Phosphoribosyl)-ATP  (cytosol)
   Genes: WP_069203614.1

3. Phosphoribosyl-ATP pyrophosphatase, EC 3.6.1.31
   H2O + 1-(5-Phosphoribosyl)-ATP => H+ + Diphosphate + 1-(5-Phosphoribosyl)-AMP  (cytosol)
   Genes: WP_069204987.1

4. Phosphoribosyl-AMP cyclohydrolase, EC 3.5.4.19
   H2O + 1-(5-Phosphoribosyl)-AMP => 1-(5-Phosphoribosyl)-5-[(5-phosphoribosylamino)methylideneamino]imidazole-4-carboxamide  (cytosol)
   Genes: WP_069204987.1 or WP_069205445.1

5. 1-(5-phosphoribosyl)-5-[(5-phosphoribosylamino)methylideneamino)imidazole-4-carboxamide isomerase, EC 5.3.1.16
   1-(5-Phosphoribosyl)-5-[(5-phosphoribosylamino)methylideneamino]imidazole-4-carboxamide <=> 5-[(5-phospho-1-deoxyribulos-1-ylamino)methylideneamino]-1-(5-phosphoribosyl)imidazole-4-carboxamide  (cytosol)
   Genes: WP_069204991.1

6. Imidazole-glycerol-3-phosphate synthase, EC 4.1.3.-
   L-Glutamine + 5-[(5-phospho-1-deoxyribulos-1-ylamino)methylideneamino]-1-(5-phosphoribosyl)imidazole-4-carboxamide => 5-Amino-1-(5-Phospho-D-ribosyl)imidazole-4-carboxamide + D-erythro-1-(Imidazol-4-yl)glycerol 3-phosphate + L-Glutamate + H+  (cytosol)
   Genes: WP_069204989.1 or (WP_069204989.1 and WP_069204992.1)

7. Imidazoleglycerol-phosphate dehydratase, EC 4.2.1.19
   D-erythro-1-(Imidazol-4-yl)glycerol 3-phosphate => H2O + 3-(Imidazol-4-yl)-2-oxopropyl phosphate  (cytosol)
   Genes: WP_069207242.1

8. Histidinol-phosphate transaminase, EC 2.6.1.9
   L-Glutamate + 3-(Imidazol-4-yl)-2-oxopropyl phosphate => 2-Oxoglutarate + L-Histidinol phosphate  (cytosol)
   Genes: WP_069205390.1 or WP_083224536.1

9. Histidinol-phosphatase, EC 3.1.3.15
   H2O + L-Histidinol phosphate => L-Histidinol + Phosphate  (cytosol)
   Genes: WP_069207242.1

10. Histidinol dehydrogenase, EC 1.1.1.23
   H2O + L-Histidinol + 2 NAD+ => 3 H+ + L-Histidine + 2 NADH  (cytosol)
   Genes: WP_069203615.1

11. Histidase r, EC 4.3.1.3
   L-Histidine => Ammonium + Urocanate  (cytosol)
   Genes: WP_069203934.1 or WP_069204433.1

12. Urocanase, EC 4.2.1.49
   H2O + Urocanate => 4-Imidazolone-5-propanoate  (cytosol)
   Genes: WP_069203932.1

13. Imidazolonepropionase, EC 3.5.2.7
   H2O + 4-Imidazolone-5-propanoate => H+ + N-Formimidoyl-L-glutamate  (cytosol)
   Genes: WP_069203772.1 or WP_069203935.1

14. FORGLUIH, EC 3.5.3.13
   2 H+ + H2O + N-Formimidoyl-L-glutamate => Ammonia + N-Formyl-L-glutamate  (cytosol)
   Genes: WP_069203936.1

15. N-Formyl-L-glutamate amidohydrolase, EC 3.5.1.68
   H2O + N-Formyl-L-glutamate => Formate + L-Glutamate + 2 H+  (cytosol)
   Genes: WP_069203933.1

Genes: WP_069203614.1, WP_069203936.1, WP_069203934.1, WP_069204433.1, WP_069203615.1, WP_069207242.1, WP_069205390.1, WP_083224536.1, WP_069204989.1, WP_069204992.1, WP_069203772.1, WP_069203935.1, WP_069203933.1, WP_069204987.1, WP_069205445.1, WP_069204991.1, WP_069204104.1, WP_069203932.1